Thiamine biosynthesis in Proteiniclasticum QWL-01

Genome GCF_029590275.1 (Clostridia); 9 of 11 orthologous groups present.

- ThiC, 4-amino-2-methyl-5-hydroxymethylpyrimidine (HMP) synthase ThiC (COG0422; EC 4.1.99.17): P6M73_RS13940 (WP_277853638.1, 434 aa)
  5-amino-1-(5-phospho-beta-D-ribosyl)imidazole + S-adenosyl-L-methionine = 4-amino-2-methyl-5-(phosphooxymethyl)pyrimidine + CO + 5'-deoxyadenosine + formate + L-methionine + 3 H(+)
- ThiD, Hydroxymethylpyrimidine/phosphomethylpyrimidine kinase (COG0351; EC 2.7.1.49;EC 2.7.4.7): P6M73_RS13945 (WP_277853639.1, 265 aa)
  4-amino-5-hydroxymethyl-2-methylpyrimidine + ATP = 4-amino-2-methyl-5-(phosphooxymethyl)pyrimidine + ADP + H(+); 4-amino-2-methyl-5-(phosphooxymethyl)pyrimidine + ATP = 4-amino-2-methyl-5-(diphosphooxymethyl)pyrimidine + ADP
- ThiS, Sulfur carrier protein ThiS (COG2104): P6M73_RS04760 (WP_277854966.1, 65 aa)
- ThiE, Thiamine monophosphate synthase (COG0352; EC 2.5.1.3): P6M73_RS04780 (WP_277854970.1, 191 aa), P6M73_RS07610 (WP_277855509.1, 212 aa)
  (1) 2-[(2R,5Z)-2-carboxy-4-methylthiazol-5(2H)-ylidene]ethyl phosphate + 4-amino-2-methyl-5-(diphosphooxymethyl)pyrimidine + 2 H(+) = thiamine phosphate + CO2 + diphosphate. (2) 2-(2-carboxy-4-methylthiazol-5-yl)ethyl phosphate + 4-amino-2-methyl-5-(diphosphooxymethyl)pyrimidine + 2 H(+) = thiamine phosphate + CO2 + diphosphate. (3) 4-methyl-5-(2-phosphooxyethyl)-thiazole + 4-amino-2-methyl-5-(diphosphooxymethyl)pyrimidine + H(+) = thiamine phosphate + diphosphate
- ThiI, Adenylyl- and sulfurtransferase ThiI (COG0301; EC 2.8.1.4): P6M73_RS12180 (WP_277853321.1, 382 aa)
  [ThiI sulfur-carrier protein]-S-sulfanyl-L-cysteine + a uridine in tRNA + 2 reduced [2Fe-2S]-[ferredoxin] + ATP + H(+) = [ThiI sulfur-carrier protein]-L-cysteine + a 4-thiouridine in tRNA + 2 oxidized [2Fe-2S]-[ferredoxin] + AMP + diphosphate
- ThiG, Thiazole synthase ThiGH, ThiG subunit (COG2022; EC 2.8.1.10): P6M73_RS04770 (WP_277854968.1, 268 aa)
  [ThiS sulfur-carrier protein]-C-terminal-Gly-aminoethanethioate + 2-iminoacetate + 1-deoxy-D-xylulose 5-phosphate = [ThiS sulfur-carrier protein]-C-terminal Gly-Gly + 2-[(2R,5Z)-2-carboxy-4-methylthiazol-5(2H)-ylidene]ethyl phosphate + 2 H2O + H(+)
- ThiH, 2-iminoacetate synthase ThiH (COG1060; EC 4.1.99.19): P6M73_RS04775 (WP_277854969.1, 384 aa), P6M73_RS16510 (WP_277855808.1, 458 aa)
  L-tyrosine + S-adenosyl-L-methionine + NADPH = 2-iminoacetate + 4-methylphenol + 5'-deoxyadenosine + L-methionine + NADP(+)
- ThiM, Hydroxyethylthiazole kinase (COG2145; EC 2.7.1.50): P6M73_RS07605 (WP_277855508.1, 273 aa)
  5-(2-hydroxyethyl)-4-methylthiazole + ATP = 4-methyl-5-(2-phosphooxyethyl)-thiazole + ADP + H(+)
- ThiN, Thiamine pyrophosphokinase (COG1564; EC 2.7.6.2): P6M73_RS07210 (WP_277855434.1, 211 aa)
  thiamine + ATP = thiamine diphosphate + AMP + H(+)
Not found in this genome: ThiL (COG0611), ThiR (COG1992)
